EMBL GEMs Lysinibacillus massiliensis 4400831 CIP 108448 CCUG 49529: Nucleotide Metabolism
Organism: Lysinibacillus massiliensis 4400831 CIP 108448 CCUG 49529
6 reactions and 5 genes.
The model file names no subsystems; reactions are grouped by the subsystem or pathway that their identifiers have in BiGG, VMH, KEGG or MetaCyc, so a group may be only a fragment of its pathway.

1. Adenylate kinase (Inorganic triphosphate) (ADK2), EC 2.7.4.3
   AMP + Inorganic triphosphate <-> ADP + Diphosphate  (cytosol)
   Genes: WP_036172475.1

2. CMP deaminase (CMPDAi), EC 3.5.4.12
   CMP + H+ + H2O -> Ammonium + UMP  (cytosol)
   Genes: WP_036176066.1

3. CTP synthase  NH3 (CTPS1), EC 6.3.4.2
   ATP + Ammonium + UTP -> ADP + CTP + 2 H+ + Phosphate  (cytosol)
   Genes: WP_036171233.1

4. 5-Methylcytosine aminohydrolase (MCSNAH), EC 3.5.4.1
   H+ + H2O + 5-Methylcytosine <-> Ammonium + Thymine  (cytosol)
   Genes: WP_036178638.1

5. Nicotinamide adenine dinucleotide phosphate cyclase (NADPC)
   NADP+ -> NMN + 3',5'-cyclic adenosine monophosphate-2'-phosphate  (cytosol)
   Genes: WP_036172694.1

6. 3',5'-cyclic adenylate-2'-phosphate 2'-phosphatase (CAMPP)
   H2O + 3',5'-cyclic adenosine monophosphate-2'-phosphate -> CAMP + H+ + Phosphate  (cytosol)